Phenylacetate degradation in Sedimenticola thiotaurini

Class: Aromatic compound metabolism. Proteins placed by automatic annotation (unreviewed entries).

Member: phenylacetate--CoA ligase (EC 6.2.1.30). Genes: AAY24_10225 (A0A0F7JY97), AAY24_10265 (A0A0F7JZD5)
  2-phenylacetate + ATP + CoA = phenylacetyl-CoA + AMP + diphosphate [RHEA:20956]
